A KEGG organism pathway
Organism: Parvibaculum lavamentivorans (Prokaryotes > Bacteria > Alphaproteobacteria > Parvibaculum)
Projected from a reference pathway through KEGG orthologs, so not all of it need apply to this organism.

Reactions:
  7-Methyl-3-oxo-6-octenoyl-CoA => 5-Methylhex-4-enoyl-CoA. 7-Methyl-3-oxo-6-octenoyl-CoA + CoA <=> 5-Methylhex-4-enoyl-CoA + Acetyl-CoA (R08091, EC 2.3.1.16). Catalysed by acetyl-CoA acyltransferase: Plav_0494, Plav_1545.
  (2E)-5-Methylhexa-2,4-dienoyl-CoA => 3-Hydroxy-5-methylhex-4-enoyl-CoA. (2E)-5-Methylhexa-2,4-dienoyl-CoA + H2O <=> 3-Hydroxy-5-methylhex-4-enoyl-CoA (R08093, EC 4.2.1.17). Catalysed by enoyl-CoA hydratase: Plav_3661; 3-hydroxyacyl-CoA dehydrogenase / enoyl-CoA hydratase / 3-hydroxybutyryl-CoA epimerase: Plav_0465.
  3-Hydroxy-5-methylhex-4-enoyl-CoA => 5-Methyl-3-oxo-4-hexenoyl-CoA. 3-Hydroxy-5-methylhex-4-enoyl-CoA + NAD+ <=> 5-Methyl-3-oxo-4-hexenoyl-CoA + NADH + H+ (R08094, EC 1.1.1.35). Catalysed by 3-hydroxyacyl-CoA dehydrogenase / enoyl-CoA hydratase / 3-hydroxybutyryl-CoA epimerase: Plav_0465.
  5-Methyl-3-oxo-4-hexenoyl-CoA => 3-Methylcrotonyl-CoA. 5-Methyl-3-oxo-4-hexenoyl-CoA + CoA <=> 3-Methylcrotonyl-CoA + Acetyl-CoA (R08095, EC 2.3.1.16). Catalysed by acetyl-CoA acyltransferase: Plav_0494, Plav_1545.
  cis-2-Methyl-5-isopropylhexa-2,5-dienoyl-CoA => 3-Hydroxy-2,6-dimethyl-5-methylene-heptanoyl-CoA. cis-2-Methyl-5-isopropylhexa-2,5-dienoyl-CoA + H2O <=> 3-Hydroxy-2,6-dimethyl-5-methylene-heptanoyl-CoA (R06411, EC 4.2.1.17). Catalysed by enoyl-CoA hydratase: Plav_3661; 3-hydroxyacyl-CoA dehydrogenase / enoyl-CoA hydratase / 3-hydroxybutyryl-CoA epimerase: Plav_0465.
  trans-2-Methyl-5-isopropylhexa-2,5-dienoyl-CoA => 3-Hydroxy-2,6-dimethyl-5-methylene-heptanoyl-CoA. trans-2-Methyl-5-isopropylhexa-2,5-dienoyl-CoA + H2O <=> 3-Hydroxy-2,6-dimethyl-5-methylene-heptanoyl-CoA (R06412, EC 4.2.1.17). Catalysed by enoyl-CoA hydratase: Plav_3661; 3-hydroxyacyl-CoA dehydrogenase / enoyl-CoA hydratase / 3-hydroxybutyryl-CoA epimerase: Plav_0465.

The pathway described above: Pinene, camphor and geraniol degradation - Parvibaculum lavamentivorans
KEGG pathway pla00907
Class: Metabolism > Metabolism of terpenoids and polyketides
